# Steroid degradation - Pyrobaculum arsenaticum
KEGG pathway pas00984
Organism: Pyrobaculum arsenaticum (Prokaryotes > Archaea > Thermoproteota > Pyrobaculum)
Derived from the reference map by orthology, which does not show that the pathway is active here.
Class: Metabolism > Xenobiotics biodegradation and metabolism

Reactions:
* 3-[(3aS,4S,5R,7aS)-5-Hydroxy-7a-methyl-1-oxooctahydro-1H-inden-4-yl]-3-oxopropanoyl-CoA => Acetyl-CoA + (3aS,4S,5R,7aS)-5-Hydroxy-7a-methyl-1-oxooctahydro-1H-indene-4-carboxyl-CoA. 3-[(3aS,4S,5R,7aS)-5-Hydroxy-7a-methyl-1-oxooctahydro-1H-inden-4-yl]-3-oxopropanoyl-CoA + CoA <=> (3aS,4S,5R,7aS)-5-Hydroxy-7a-methyl-1-oxooctahydro-1H-indene-4-carboxyl-CoA + Acetyl-CoA (R13479, EC 2.3.1.16). Catalysed by acetyl-CoA acyltransferase: Pars_1071.
* 9-Carboxy-6-methyl-3,7-dioxononanoyl-CoA => Acetyl-CoA + 7-Carboxy-4-methyl-5-oxoheptanoyl-CoA. 9-Carboxy-6-methyl-3,7-dioxononanoyl-CoA + CoA <=> 7-Carboxy-4-methyl-5-oxoheptanoyl-CoA + Acetyl-CoA (R13483, EC 2.3.1.16). Catalysed by acetyl-CoA acyltransferase: Pars_1071.
* 3,24-Dioxocholest-4-en-26-oyl-CoA => Propanoyl-CoA + 3-Oxochol-4-en-24-oyl-CoA. 3,24-Dioxocholest-4-en-26-oyl-CoA + CoA <=> 3-Oxochol-4-en-24-oyl-CoA + Propanoyl-CoA (R13467, EC 2.3.1.16). Catalysed by acetyl-CoA acyltransferase: Pars_1071.
* 3,22-Dioxochol-4-en-24-oyl-CoA => Acetyl-CoA + 3-Oxopregnene-20-carboxyl-CoA. 3,22-Dioxochol-4-en-24-oyl-CoA + CoA <=> 3-Oxopregnene-20-carboxyl-CoA + Acetyl-CoA (R13471, EC 2.3.1.16). Catalysed by acetyl-CoA acyltransferase: Pars_1071.
